Pathway: Fatty acid biosynthesis - Tessaracoccus palaemonis
KEGG pathway tej00061
Organism: Tessaracoccus palaemonis (Prokaryotes > Bacteria > Actinomycetota > Tessaracoccus)
Derived from the reference map by orthology, which does not show that the pathway is active here.
Only part of this genome's gene assignments is listed here.
Class: Metabolism > Lipid metabolism

[Fatty acid biosynthesis, initiation (module M00082, partly present)]
1. Acetyl-CoA <=> Malonyl-CoA. ATP + Acetyl-CoA + HCO3- <=> ADP + Orthophosphate + Malonyl-CoA (R00742, EC 6.4.1.2). Catalysed by acetyl-CoA/propionyl-CoA/long-chain acyl-CoA carboxylase, biotin carboxylase, biotin carboxyl carrier protein: KDB89_04140.
2. Malonyl-CoA => Malonyl-[acyl-carrier protein]. Malonyl-CoA + Acyl-carrier protein <=> CoA + Malonyl-[acyl-carrier protein] (R01626, EC 2.3.1.39). Catalysed by [acyl-carrier-protein] S-malonyltransferase: KDB89_08140.
3. From the substrate of step 1: Acetyl-CoA => Acetyl-[acyl-carrier protein]. Reaction R01624.
4. Acetyl-[acyl-carrier protein] + Malonyl-[acyl-carrier protein] => Acetoacetyl-[acp]. Acetyl-[acyl-carrier protein] + Malonyl-[acyl-carrier protein] <=> Acetoacetyl-[acp] + CO2 + Acyl-carrier protein (R04355, EC 2.3.1.179). Catalysed by 3-oxoacyl-[acyl-carrier-protein] synthase II: KDB89_08155.
* Alternative to steps 3-4: Acetyl-CoA + Malonyl-[acyl-carrier protein] => Acetoacetyl-[acp]. Acetyl-CoA + Malonyl-[acyl-carrier protein] <=> Acetoacetyl-[acp] + CoA + CO2 (R10707, EC 2.3.1.180). Catalysed by 3-oxoacyl-[acyl-carrier-protein] synthase III: KDB89_08145.

[Further reactions]
* Acetoacetyl-[acp] <=> (3R)-3-Hydroxybutanoyl-[acyl-carrier protein]. (3R)-3-Hydroxybutanoyl-[acyl-carrier protein] + NADP+ <=> Acetoacetyl-[acp] + NADPH + H+ (R04533, EC 1.1.1.100). Catalysed by 3-oxoacyl-[acyl-carrier protein] reductase: fabG (KDB89_09135), KDB89_11345.
* Butyryl-[acp] + Malonyl-[acyl-carrier protein] => 3-Oxohexanoyl-[acp]. Butyryl-[acp] + Malonyl-[acyl-carrier protein] <=> 3-Oxohexanoyl-[acp] + CO2 + Acyl-carrier protein (R04952, EC 2.3.1.179). Catalysed by 3-oxoacyl-[acyl-carrier-protein] synthase II: KDB89_08155.
* 3-Oxohexanoyl-[acp] <=> (3R)-3-Hydroxyhexanoyl-[acyl-carrier protein]. (3R)-3-Hydroxyhexanoyl-[acyl-carrier protein] + NADP+ <=> 3-Oxohexanoyl-[acp] + NADPH + H+ (R04953, EC 1.1.1.100). Catalysed by 3-oxoacyl-[acyl-carrier protein] reductase: fabG, KDB89_11345.
* Hexanoyl-[acp] + Malonyl-[acyl-carrier protein] => 3-Oxooctanoyl-[acp]. Hexanoyl-[acp] + Malonyl-[acyl-carrier protein] <=> 3-Oxooctanoyl-[acp] + CO2 + Acyl-carrier protein (R04957, EC 2.3.1.179). Catalysed by 3-oxoacyl-[acyl-carrier-protein] synthase II: KDB89_08155.
* 3-Oxooctanoyl-[acp] <=> (3R)-3-Hydroxyoctanoyl-[acyl-carrier protein]. (3R)-3-Hydroxyoctanoyl-[acyl-carrier protein] + NADP+ <=> 3-Oxooctanoyl-[acp] + NADPH + H+ (R04536, EC 1.1.1.100). Catalysed by 3-oxoacyl-[acyl-carrier protein] reductase: fabG, KDB89_11345.
* Octanoyl-[acp] + Malonyl-[acyl-carrier protein] => 3-Oxodecanoyl-[acp]. Octanoyl-[acp] + Malonyl-[acyl-carrier protein] <=> 3-Oxodecanoyl-[acp] + CO2 + Acyl-carrier protein (R04960, EC 2.3.1.179). Catalysed by 3-oxoacyl-[acyl-carrier-protein] synthase II: KDB89_08155.
* 3-Oxodecanoyl-[acp] <=> (3R)-3-Hydroxydecanoyl-[acyl-carrier protein]. (3R)-3-Hydroxydecanoyl-[acyl-carrier protein] + NADP+ <=> 3-Oxodecanoyl-[acp] + NADPH (R04534, EC 1.1.1.100). Catalysed by 3-oxoacyl-[acyl-carrier protein] reductase: fabG, KDB89_11345.
* Decanoyl-[acp] + Malonyl-[acyl-carrier protein] => 3-Oxododecanoyl-[acp]. Decanoyl-[acp] + Malonyl-[acyl-carrier protein] <=> 3-Oxododecanoyl-[acp] + CO2 + Acyl-carrier protein (R04963, EC 2.3.1.179). Catalysed by 3-oxoacyl-[acyl-carrier-protein] synthase II: KDB89_08155.
* 3-Oxododecanoyl-[acp] <=> (3R)-3-Hydroxydodecanoyl-[acyl-carrier protein]. (3R)-3-Hydroxydodecanoyl-[acyl-carrier protein] + NADP+ <=> 3-Oxododecanoyl-[acp] + NADPH + H+ (R04964, EC 1.1.1.100). Catalysed by 3-oxoacyl-[acyl-carrier protein] reductase: fabG, KDB89_11345.
* Dodecanoyl-[acyl-carrier protein] + Malonyl-[acyl-carrier protein] => 3-Oxotetradecanoyl-[acp]. Dodecanoyl-[acyl-carrier protein] + Malonyl-[acyl-carrier protein] <=> 3-Oxotetradecanoyl-[acp] + CO2 + Acyl-carrier protein (R04726, EC 2.3.1.179). Catalysed by 3-oxoacyl-[acyl-carrier-protein] synthase II: KDB89_08155.
* 3-Oxotetradecanoyl-[acp] <=> (3R)-3-Hydroxytetradecanoyl-[acyl-carrier protein]. (3R)-3-Hydroxytetradecanoyl-[acyl-carrier protein] + NADP+ <=> 3-Oxotetradecanoyl-[acp] + NADPH + H+ (R04566, EC 1.1.1.100). Catalysed by 3-oxoacyl-[acyl-carrier protein] reductase: fabG, KDB89_11345.
* Tetradecanoyl-[acp] + Malonyl-[acyl-carrier protein] => 3-Oxohexadecanoyl-[acp]. Tetradecanoyl-[acp] + Malonyl-[acyl-carrier protein] <=> 3-Oxohexadecanoyl-[acp] + CO2 + Acyl-carrier protein (R04968, EC 2.3.1.179). Catalysed by 3-oxoacyl-[acyl-carrier-protein] synthase II: KDB89_08155.
* 3-Oxohexadecanoyl-[acp] <=> (3R)-3-Hydroxypalmitoyl-[acyl-carrier protein]. (3R)-3-Hydroxypalmitoyl-[acyl-carrier protein] + NADP+ <=> 3-Oxohexadecanoyl-[acp] + NADPH + H+ (R04543, EC 1.1.1.100). Catalysed by 3-oxoacyl-[acyl-carrier protein] reductase: fabG, KDB89_11345.
* Hexadecanoic acid => Palmitoyl-CoA. ATP + Hexadecanoic acid + CoA <=> AMP + Palmitoyl-CoA + Diphosphate (R01280, EC 6.2.1.3). Catalysed by long-chain-fatty-acid---CoA ligase: KDB89_04655, KDB89_13375.
* Acyl-[acyl-carrier protein] + Malonyl-[acyl-carrier protein] => 3-Oxoacyl-[acyl-carrier protein]. Acyl-[acyl-carrier protein] + Malonyl-[acyl-carrier protein] <=> 3-Oxoacyl-[acyl-carrier protein] + CO2 + Acyl-carrier protein (R02768, EC 2.3.1.179). Catalysed by 3-oxoacyl-[acyl-carrier-protein] synthase II: KDB89_08155.
* 3-Oxoacyl-[acyl-carrier protein] <=> (3R)-3-Hydroxyacyl-[acyl-carrier protein]. (3R)-3-Hydroxyacyl-[acyl-carrier protein] + NADP+ <=> 3-Oxoacyl-[acyl-carrier protein] + NADPH + H+ (R02767, EC 1.1.1.100). Catalysed by 3-oxoacyl-[acyl-carrier protein] reductase: fabG, KDB89_11345.
* Hexadecanoyl-[acp] + Malonyl-[acyl-carrier protein] => 3-Oxostearoyl-[acp]. Hexadecanoyl-[acp] + Malonyl-[acyl-carrier protein] <=> 3-Oxostearoyl-[acp] + Acyl-carrier protein + CO2 (R07762, EC 2.3.1.179). Catalysed by 3-oxoacyl-[acyl-carrier-protein] synthase II: KDB89_08155.
* 3-Oxostearoyl-[acp] <=> (3R)-3-Hydroxyoctadecanoyl-[acyl-carrier protein]. 3-Oxostearoyl-[acp] + NADPH + H+ <=> (3R)-3-Hydroxyoctadecanoyl-[acyl-carrier protein] + NADP+ (R07763, EC 1.1.1.100). Catalysed by 3-oxoacyl-[acyl-carrier protein] reductase: fabG, KDB89_11345.
* Long-chain fatty acid => Long-chain acyl-CoA. ATP + Long-chain fatty acid + CoA <=> AMP + Diphosphate + Long-chain acyl-CoA (R00390, EC 6.2.1.3). Catalysed by long-chain-fatty-acid---CoA ligase: KDB89_04655, KDB89_13375.

[Modules complete in this genome]
* beta-Oxidation, acyl-CoA synthesis (M00086)
